One subsystem of 2489010.4 (emmamglass/ProbioticsAndWomensHealth), a genome-scale metabolic model of Klebsiella africana: 31 reactions and 49 genes.
The model file names no subsystems; reactions are grouped by the subsystem or pathway that their identifiers have in BiGG, VMH, KEGG or MetaCyc, so a group may be only a fragment of its pathway.
Identifiers like pxl:BS614_29785 are KEGG genes, often of other species, which seem to stand in for this genome's matching genes.

1. D-xylose:NADP+ 1-oxidoreductase, EC 1.1.1.179
   beta-D-Xylose + NADP <-> D-Xylonolactone + NADPH + H+  (cytosol)
   Genes: pxl:BS614_29785 or prd:F7984_07275 or plen:EIM92_05870

2. D-xylose:NAD+ 1-oxidoreductase, EC 1.1.1.121
   NAD + beta-D-Xylose <-> NADH + H+ + D-Xylonolactone  (cytosol)
   Genes: pxl:BS614_29785 or prd:F7984_07275 or plen:EIM92_05870

3. D-Altronate Hydro-Lyase (2-Dehydro-3-Deoxy-D-Gluconate-Forming), EC 4.2.1.7
   D-Altronate -> 2-keto-3-deoxygluconate + H2O  (cytosol)
   Genes: kqv:B8P98_03200

4. 2-Dehydro-3-deoxy-D-gluconate:NAD+ 5-oxidoreductase, EC 1.1.1.125, 1.1.1.127
   NAD + 2-keto-3-deoxygluconate <-> 2,5-Diketo-3-deoxy-D-gluconate + NADH + H+  (cytosol)
   Genes: alr:DS731_18965 or kqv:B8P98_05500 or kqv:B8P98_04705 or cst:CLOST_0195 or kqv:B8P98_16140

5. D-Altronate:NAD+ 3-oxidoreductase, EC 1.1.1.58
   NAD + D-Altronate <-> D-Tagaturonate + NADH + H+  (cytosol)
   Genes: kpt:VK055_2633 or kpn:KPN_01640 or sbu:SpiBuddy_3010

6. D-Galacturonate aldose-ketose-isomerase, EC 5.3.1.12
   galacturonate <-> D-Tagaturonate  (cytosol)
   Genes: kqv:B8P98_03195

7. GALU, EC 2.7.7.9
   UTP + Glucose-1-phosphate <-> UDP-glucose + PPi  (cytosol)
   Genes: kpn:KPN_02202 or kpj:N559_1747

8. D-xylose aldose-ketose-isomerase, EC 5.3.1.5
   alpha-D-Xylose <-> D-Lyxulose  (cytosol)
   Genes: kqv:B8P98_24540 or kqv:B8P98_01015 or cohn:KCTCHS21_33930

9. D-arabinitol:NADP+ oxidoreductase, EC 1.1.1.287
   NADP + D-Lyxitol <-> NADPH + H+ + D-Lyxulose  (cytosol)
   Genes: msv:Mesil_0155

10. Xylulokinase, EC 2.7.1.17
   ATP + D-Lyxulose <-> ADP + H+ + D-Xylulose5-phosphate  (cytosol)
   Genes: kpe:KPK_3940 or kpu:KP1_2756 or lpil:LIP_2119 or kpe:KPK_0177 or pmad:BAY61_05295

11. L-ribulose-5-phosphate 4-epimerase, EC 5.1.3.4
   L-ribulose-5-phosphate <-> D-Xylulose5-phosphate  (cytosol)
   Genes: kpt:VK055_2872 or kqv:B8P98_00920 or kqv:B8P98_23440

12. D-arabinitol:NAD 4-oxidoreductase, EC 1.1.1.11
   D-Lyxitol + NAD <-> NADH + H+ + D-Lyxulose  (cytosol)
   Genes: psts:E05_23030

13. 2,3-cis-polyol(DPN) dehydrogenase (C3-5), EC 1.1.1.9
   Xylitol + NAD <-> NADH + H+ + D-Lyxulose  (cytosol)
   Genes: ruk:A4V00_07335

14. D-arabinitol:NADP+ oxidoreductase, EC 1.1.1.287
   D-Lyxitol + NADP <-> alpha-D-Ribulose + NADPH + H+  (cytosol)
   Genes: msv:Mesil_0155

15. ATP:D-ribulose 5-phosphotransferase, EC 2.7.1.16
   alpha-D-Ribulose + ATP <-> ADP + H+ + D-Ribulose5-phosphate  (cytosol)
   Genes: kqv:B8P98_23430

16. D-mannonate hydro-lyase, EC 4.2.1.8
   D-Mannonate -> H2O + 2-keto-3-deoxygluconate  (cytosol)
   Genes: sgl:SG1838 or kpn:KPN_02604 or kpt:VK055_3857 or csz:CSSP291_08550

17. D-Mannonate:NAD+ 5-oxidoreductase, EC 1.1.1.57
   D-Mannonate + NAD <-> D-Fructuronate + NADH + H+  (cytosol)
   Genes: kqv:B8P98_14555 or kpm:KPHS_36710

18. D-glucuronate aldose-ketose-isomerase, EC 5.3.1.12
   beta-D-Glucuronic acid <-> D-Fructuronate  (cytosol)
   Genes: kqv:B8P98_03195

19. 3-Dehydro-L-gulonate:NAD+ 2-oxidoreductase, EC 1.1.1.130
   3-Dehydro-L-gulonate + NAD <-> 2,3-Dioxo-L-gulonate + NADH + H+  (cytosol)
   Genes: kpe:KPK_0166

20. 3-Dehydro-L-gulonate:NADP+ 2-oxidoreductase, EC 1.1.1.130
   NADP + 3-Dehydro-L-gulonate <-> NADPH + H+ + 2,3-Dioxo-L-gulonate  (cytosol)
   Genes: kpe:KPK_0166

21. 4-(4-Deoxy-Alpha-D-Galact-4-Enuronosyl)-D-Galacturonate Lyase, EC 4.2.2.6
   4-(4-Deoxy-alpha-D-gluc-4-enuronosyl)-D-galacturonate -> 2 5-Dehydro-4-deoxy-D-glucuronate  (cytosol)
   Genes: kqv:B8P98_04700

22. ATP:3-dehydro-L-gulonate 6-phosphotransferase, EC 2.7.1.53
   ATP + 3-Dehydro-L-gulonate <-> ADP + H+ + 3-keto-L-gulonate-6-phosphate  (cytosol)
   Genes: kqv:B8P98_00935

23. 3-dehydro-L-gulonate-6-phosphate carboxy-lyase, EC 4.1.1.85
   3-keto-L-gulonate-6-phosphate + H+ -> CO2 + L-Xylulose 5-phosphate  (cytosol)
   Genes: kva:Kvar_4665 or kpe:KPK_0161

24. Ribulose Phosphate 3 Epimerase, EC 5.-.-.-, 5.1.3.1, 5.1.3.22
   L-ribulose-5-phosphate <-> L-Xylulose 5-phosphate  (cytosol)
   Genes: kpm:KPHS_04370 or aht:ANTHELSMS3_04963 or kqv:B8P98_00925

25. ATP:L-xylulose 5-phosphotransferase, EC 2.7.1.53
   L-Lyxulose + ATP <-> L-Xylulose 5-phosphate + ADP + H+  (cytosol)
   Genes: kqv:B8P98_00935

26. Atp:L-Xylulose 1-Phosphotransferase, EC 2.7.1.5
   ATP + L-Lyxulose <-> ADP + H+ + L-Xylulose 1-phosphate  (cytosol)
   Genes: kpu:KP1_0072

27. L-Xylulose 1-Phosphate Glycolaldehyde-Lyase (Glycerone-Phosphate-Forming), EC 4.1.2.19
   L-Xylulose 1-phosphate <-> Glycolaldehyde + Glycerone-phosphate  (cytosol)
   Genes: kpk:A593_11190

28. 2-Dehydro-3-Deoxy-D-Pentonate Glycolaldehyde-Lyase (Pyruvate-Forming), EC 4.1.2.28
   2-Dehydro-3-deoxy-D-xylonate <-> Pyruvate + Glycolaldehyde  (cytosol)
   Genes: lrs:PX52LOC_00995

29. L-Arabinose aldose-ketose-isomerase, EC 5.3.1.4
   alpha-L-Arabinose <-> L-Ribulose  (cytosol)
   Genes: kqv:B8P98_23435

30. ATP:L-ribulose 5-phosphotransferase, EC 2.7.1.16
   L-Ribulose + ATP <-> L-ribulose-5-phosphate + ADP + H+  (cytosol)
   Genes: kqv:B8P98_23430

31. 2,5-dioxopentanoate:NADP+ 5-oxidoreductase, EC 1.2.1.26, 1.2.1.3
   2,5-Dioxopentanoate + H2O + NADP <-> NADPH + 2-Oxoglutarate + 2 H+  (cytosol)
   Genes: kqv:B8P98_24155

Subsystem: Pentose and glucuronate interconversions